Tenm2
Organism: Rattus norvegicus (translated from human by orthology)
Identifier: A0A096P6L6

Regulation collected from pathway and interaction resources:
- A0A0G2JSI8 regulates transcription of Tenm2 [HTRIdb; PMID 20610535]
- Foxp3 regulates transcription of Tenm2 [HTRIdb; PMID 20554955]